Pathway: Arginine biosynthesis - Brevibacillus aydinogluensis
KEGG pathway bayd00220
Organism: Brevibacillus aydinogluensis (Prokaryotes > Bacteria > Bacilli > Brevibacillus)
Genes are placed on KEGG's reference pathway by orthology. The organism may not use every step.
Class: Metabolism > Amino acid metabolism

[Ornithine biosynthesis, glutamate => ornithine (module M00028, complete in this genome)]
(1) L-Glutamate => N-Acetyl-L-glutamate. Acetyl-CoA + L-Glutamate <=> CoA + N-Acetyl-L-glutamate (R00259, EC 2.3.1.1). Catalysed by amino-acid N-acetyltransferase: BSPP4475_04630.
(2) N-Acetyl-L-glutamate => N-Acetyl-L-glutamate 5-phosphate. ATP + N-Acetyl-L-glutamate <=> ADP + N-Acetyl-L-glutamate 5-phosphate (R02649, EC 2.7.2.8). Catalysed by acetylglutamate kinase: BSPP4475_02220.
(3) N-Acetyl-L-glutamate 5-phosphate => N-Acetyl-L-glutamate 5-semialdehyde. N-Acetyl-L-glutamate 5-semialdehyde + Orthophosphate + NADP+ <=> N-Acetyl-L-glutamate 5-phosphate + NADPH + H+ (R03443, EC 1.2.1.38). Catalysed by N-acetyl-gamma-glutamyl-phosphate reductase: argC (BSPP4475_02215).
(4) N-Acetyl-L-glutamate 5-semialdehyde => N-Acetylornithine. N-Acetylornithine + 2-Oxoglutarate <=> N-Acetyl-L-glutamate 5-semialdehyde + L-Glutamate (R02283, EC 2.6.1.11). Catalysed by acetylornithine/N-succinyldiaminopimelate aminotransferase: BSPP4475_02225, BSPP4475_06260.
(5) N-Acetylornithine => L-Ornithine. N-Acetylornithine + H2O <=> Acetate + L-Ornithine (R00669, EC 3.5.1.16). Catalysed by acetylornithine deacetylase: BSPP4475_12785.

[Arginine biosynthesis, ornithine => arginine (module M00844, complete in this genome)]
(1) Carbamoyl phosphate + L-Ornithine => L-Citrulline. Carbamoyl phosphate + L-Ornithine <=> Orthophosphate + L-Citrulline (R01398, EC 2.1.3.3). Catalysed by ornithine carbamoyltransferase: argF (BSPP4475_02240).
(2) L-Citrulline + L-Aspartate => N-(L-Arginino)succinate. ATP + L-Citrulline + L-Aspartate <=> AMP + Diphosphate + N-(L-Arginino)succinate (R01954, EC 6.3.4.5). Catalysed by argininosuccinate synthase: argG (BSPP4475_02260).
(3) N-(L-Arginino)succinate => L-Arginine + Fumarate. N-(L-Arginino)succinate <=> Fumarate + L-Arginine (R01086, EC 4.3.2.1). Catalysed by argininosuccinate lyase: argH (BSPP4475_04235), argH (BSPP4475_02265).

[Ornithine-ammonia cycle (module M00978, partly present)]
(1) Ammonia => L-Glutamine. ATP + L-Glutamate + Ammonia <=> ADP + Orthophosphate + L-Glutamine (R00253, EC 6.3.1.2). Catalysed by glutamine synthetase: glnA (BSPP4475_09475), glnA (BSPP4475_03235), BSPP4475_07635, BSPP4475_12570.
(2) L-Glutamine => Carbamoyl phosphate. 2 ATP + L-Glutamine + HCO3- + H2O <=> 2 ADP + Orthophosphate + L-Glutamate + Carbamoyl phosphate (R00575, EC 6.3.5.5). Catalysed by carbamoyl-phosphate synthase large subunit: carB (BSPP4475_06880), BSPP4475_02235; carbamoyl-phosphate synthase small subunit: BSPP4475_06875, BSPP4475_02230.
(3) Carbamoyl phosphate => L-Citrulline. Reaction R01398 (argF), as in step 1 of module M00844.
(4) L-Citrulline => N-(L-Arginino)succinate. Reaction R01954 (argG), as in step 2 of module M00844.
(5) N-(L-Arginino)succinate => L-Arginine. Reaction R01086 (argH), as in step 3 of module M00844.
(6) L-Arginine => CO2 + Ammonia. Reaction R13308. No gene is listed for this step.

[Further reactions]
  N-Acetyl-L-citrulline => L-Citrulline. N-Acetyl-L-citrulline + H2O <=> Acetate + L-Citrulline (R09107, EC 3.5.1.16). Catalysed by acetylornithine deacetylase: BSPP4475_12785.
  L-Arginine => L-Ornithine + Urea. L-Arginine + H2O <=> L-Ornithine + Urea (R00551, EC 3.5.3.1). Catalysed by arginase: BSPP4475_19100, rocF (BSPP4475_19345).
  L-Glutamate <=> Ammonia. L-Glutamate + NAD+ + H2O <=> 2-Oxoglutarate + Ammonia + NADH + H+ (R00243, EC 1.4.1.2, 1.4.1.3). Catalysed by glutamate dehydrogenase: gdhA (BSPP4475_11190); glutamate dehydrogenase (NAD(P)+): BSPP4475_08250.
  L-Glutamate <=> Ammonia. L-Glutamate + NADP+ + H2O <=> 2-Oxoglutarate + Ammonia + NADPH + H+ (R00248, EC 1.4.1.3). Catalysed by glutamate dehydrogenase (NAD(P)+): BSPP4475_08250.
  L-Glutamine => Ammonia. L-Glutamine + H2O <=> L-Glutamate + Ammonia (R00256, EC 3.5.1.2, 6.3.5.5). Catalysed by carbamoyl-phosphate synthase large subunit: carB, BSPP4475_02235; carbamoyl-phosphate synthase small subunit: BSPP4475_06875, BSPP4475_02230; phosphoribosylformylglycinamidine synthase subunit PurQ / glutaminase: purQ (BSPP4475_18035).

[Compounds on the reference map, across all species]
CO2; Ammonia; L-Glutamate; 2-Oxoglutarate; L-Aspartate; L-Arginine; L-Glutamine; L-Ornithine; Urea; Fumarate; Carbamoyl phosphate; L-Citrulline; N-Acetylornithine; N-Acetyl-L-glutamate; Urea-1-carboxylate; N-Acetyl-L-glutamate 5-semialdehyde; N-(L-Arginino)succinate; N-Acetyl-L-glutamate 5-phosphate; N-Acetyl-L-citrulline; LysW-L-glutamate; LysW-L-glutamyl 5-phosphate; LysW-L-glutamate 5-semialdehyde; LysW-L-ornithine

[Modules complete in this genome]
  Ornithine biosynthesis, glutamate => ornithine (M00028)
  Arginine biosynthesis, ornithine => arginine (M00844)

[Related pathways]
  Citrate cycle (TCA cycle); Pyrimidine metabolism; Alanine, aspartate and glutamate metabolism; Arginine and proline metabolism; D-Amino acid metabolism; Nitrogen metabolism
